Lipopolysaccharide biosynthesis - Stenotrophomonas muris
KEGG pathway smud00540
Organism: Stenotrophomonas muris (Prokaryotes > Bacteria > other Gammaproteobacteria > Stenotrophomonas)
The steps and any description are KEGG's general ones. This genome's genes are matched to them by orthology.
Only part of this genome's gene assignments is listed here.
Class: Metabolism > Glycan biosynthesis and metabolism

[KDO2-lipid A biosynthesis, Raetz pathway, LpxL-LpxM type (module M00060, partly present)]
1. UDP-N-acetyl-alpha-D-glucosamine => UDP-3-O-(3-hydroxytetradecanoyl)-N-acetylglucosamine. (3R)-3-Hydroxytetradecanoyl-[acyl-carrier protein] + UDP-N-acetyl-alpha-D-glucosamine <=> Acyl-carrier protein + UDP-3-O-(3-hydroxytetradecanoyl)-N-acetylglucosamine (R04567, EC 2.3.1.129). Catalysed by UDP-N-acetylglucosamine acyltransferase: lpxA (ACUVWM_06760).
2. UDP-3-O-(3-hydroxytetradecanoyl)-N-acetylglucosamine => UDP-3-O-(3-hydroxytetradecanoyl)-D-glucosamine. UDP-3-O-(3-hydroxytetradecanoyl)-N-acetylglucosamine + H2O <=> UDP-3-O-(3-hydroxytetradecanoyl)-D-glucosamine + Acetate (R04587, EC 3.5.1.108). Catalysed by UDP-3-O-[3-hydroxymyristoyl] N-acetylglucosamine deacetylase: lpxC (ACUVWM_03300).
3. UDP-3-O-(3-hydroxytetradecanoyl)-D-glucosamine => UDP-2,3-bis(3-hydroxytetradecanoyl)glucosamine. Reaction R04550.
4. UDP-2,3-bis(3-hydroxytetradecanoyl)glucosamine => Lipid X. Reaction R04549.
5. UDP-2,3-bis(3-hydroxytetradecanoyl)glucosamine + Lipid X => Lipid A disaccharide. UDP-2,3-bis(3-hydroxytetradecanoyl)glucosamine + Lipid X <=> UDP + Lipid A disaccharide (R04606, EC 2.4.1.182). Catalysed by lipid-A-disaccharide synthase: lpxB (ACUVWM_06755).
6. Lipid A disaccharide => 2,3,2'3'-Tetrakis(3-hydroxytetradecanoyl)-D-glucosaminyl-1,6-beta-D-glucosamine 1,4'-bisphosphate. ATP + Lipid A disaccharide <=> ADP + 2,3,2'3'-Tetrakis(3-hydroxytetradecanoyl)-D-glucosaminyl-1,6-beta-D-glucosamine 1,4'-bisphosphate (R04657, EC 2.7.1.130). Catalysed by tetraacyldisaccharide 4'-kinase: lpxK (ACUVWM_07480).
7. 2,3,2'3'-Tetrakis(3-hydroxytetradecanoyl)-D-glucosaminyl-1,6-beta-D-glucosamine 1,4'-bisphosphate => 3-Deoxy-D-manno-octulosonyl-lipid IV(A). 2,3,2'3'-Tetrakis(3-hydroxytetradecanoyl)-D-glucosaminyl-1,6-beta-D-glucosamine 1,4'-bisphosphate + CMP-3-deoxy-D-manno-octulosonate <=> 3-Deoxy-D-manno-octulosonyl-lipid IV(A) + CMP (R04658, EC 2.4.99.12). Catalysed by 3-deoxy-D-manno-octulosonic-acid transferase: waaA (ACUVWM_17370).
8. 3-Deoxy-D-manno-octulosonyl-lipid IV(A) => KDO2-lipid IVA. 3-Deoxy-D-manno-octulosonyl-lipid IV(A) + CMP-3-deoxy-D-manno-octulosonate <=> KDO2-lipid IVA + CMP (R05074, EC 2.4.99.13). Catalysed by 3-deoxy-D-manno-octulosonic-acid transferase: waaA.
9. KDO2-lipid IVA => Lauroyl-KDO2-lipid IV(A). Reaction R05146.
10. Lauroyl-KDO2-lipid IV(A) => KDO2-lipid A. Reaction R05075.

[Further reactions]
3-Deoxy-D-manno-octulosonyl-lipid IV(A) + CMP-3-deoxy-D-manno-octulosonate <=> Di[3-deoxy-D-manno-octulosonyl]-lipid IV(A) + CMP (R06285, EC 2.4.99.13). Catalysed by 3-deoxy-D-manno-octulosonic-acid transferase: waaA.
